Ornithine biosynthesis

Organism: Trifolium pratense
Source: Plant Reactome R-TPR-1119539; GO: L-ornithine biosynthetic process (GO:0006592)

Inferred computationally, by protein orthology, from the curated rice pathway; names of forms and residue numbers follow that pathway's proteins.

Part of: Amino acid biosynthesis

Steps in order:

Step 1: L-Glu converts to NAcGlu
Reaction: L-Glu + Ac-CoA -> NAcGlu + CoA-SH
Location: plastid stroma
Catalysed by: Tp57577_TGAC_v2_gene21854, L-glutamate N-acetyltransferase activity, acting on acetyl-CoA as donor (EC 2.3.1.1)
Where:
  L-Glu = L-glutamate(1-)
  Ac-CoA = acetyl-CoA(4-)
  NAcGlu = N-acetyl-L-glutamic acid
  CoA-SH = coenzyme A(4-)
Followed by: step 2

Step 2: Conversion of NAcGlu to N-acetylglutamyl phosphate
Reaction: NAcGlu + ATP -> N-acetylglutamyl-phosphate + ADP
Location: plastid stroma
Catalysed by: LOC123899498, acetylglutamate kinase activity (EC 2.7.2.8)
Where:
  N-acetylglutamyl-phosphate = N-acetyl-L-gamma-glutamyl phosphate
Followed by: step 3

Step 3: Conversion of N-acetylglutamyl phosphate to N-acetyl-L-glutamate-5-semialdehyde
Reaction: N-acetylglutamyl-phosphate + NADPH -> N-acetyl-L-glutamate 5-semialdehyde + NADP+ + Pi
Location: plastid stroma
Catalysed by: Homologues of N-acetyl-gamma-glutamyl-phosphate reductase, N-acetyl-gamma-glutamyl-phosphate reductase (NADP+) activity (EC 1.2.1.38)
Where:
  N-acetyl-L-glutamate 5-semialdehyde = 2-acetamido-5-oxopentanoic acid
  Homologues of N-acetyl-gamma-glutamyl-phosphate reductase = any of Tp57577_TGAC_v2_gene11154, Tp57577_TGAC_v2_gene14865
Followed by: step 4

Step 4: Conversion of L-Glu to N-acetyl-L-ornithine
Reaction: L-Glu + N-acetyl-L-glutamate 5-semialdehyde -> N-acetyl-L-ornithine + 2OG
Location: plastid stroma
Catalysed by: Homologues of acetylornithine transaminase, aspartate-semialdehyde dehydrogenase (NADP+) activity (EC 1.2.1.11)
Where:
  N-acetyl-L-ornithine = N(2)-acetyl-L-ornithine
  2OG = 2-oxoglutarate(2-)
  Homologues of acetylornithine transaminase = any of Tp57577_TGAC_v2_gene32122, Tp57577_TGAC_v2_gene10177

Members (6): LOC123899498, Tp57577_TGAC_v2_gene10177, Tp57577_TGAC_v2_gene11154, Tp57577_TGAC_v2_gene14865, Tp57577_TGAC_v2_gene21854, Tp57577_TGAC_v2_gene32122